# Protein homeostasis > ubiquitin-proteasome system > ubiquitin-fold protein conjugation > Cullin-based ubiquitylation complexes > CUL4-DDB1 E3 ubiquitin ligase complexes

Organism: Ceratophyllum demersum
Source: MapMan bin assignment (PLAZA 5.0)

Protein homeostasis > ubiquitin-proteasome system > ubiquitin-fold protein conjugation > Cullin-based ubiquitylation complexes > CUL4-DDB1 E3 ubiquitin ligase complexes > scaffold component CUL4 (2):
CDE02G3451, CDE08G0075

Protein homeostasis > ubiquitin-proteasome system > ubiquitin-fold protein conjugation > Cullin-based ubiquitylation complexes > CUL4-DDB1 E3 ubiquitin ligase complexes > core adapter component DDB1 (2):
- CDE02G3832
- CDE01G0431

Protein homeostasis > ubiquitin-proteasome system > ubiquitin-fold protein conjugation > Cullin-based ubiquitylation complexes > CUL4-DDB1 E3 ubiquitin ligase complexes > COP10-DET1 module (4):
CDE04G3331, CDE09G0807, CDE11G0182, CDE07G0412

Protein homeostasis > ubiquitin-proteasome system > ubiquitin-fold protein conjugation > Cullin-based ubiquitylation complexes > CUL4-DDB1 E3 ubiquitin ligase complexes > substrate adaptor activities (12):
- CDE02G0751
- CDE02G1529
- CDE02G2529
- CDE02G4032
- CDE03G0300
- CDE03G0436
- CDE04G2061
- CDE04G2778
- CDE07G0527
- CDE09G0215
- CDE10G0373
- CDE10G1141

Identifier: 19.2.2.8.3
Parent bin: Protein homeostasis > ubiquitin-proteasome system > ubiquitin-fold protein conjugation > Cullin-based ubiquitylation complexes
Child terms with annotated genes: Protein homeostasis > ubiquitin-proteasome system > ubiquitin-fold protein conjugation > Cullin-based ubiquitylation complexes > CUL4-DDB1 E3 ubiquitin ligase complexes > scaffold component CUL4 (2); Protein homeostasis > ubiquitin-proteasome system > ubiquitin-fold protein conjugation > Cullin-based ubiquitylation complexes > CUL4-DDB1 E3 ubiquitin ligase complexes > core adapter component DDB1 (2); Protein homeostasis > ubiquitin-proteasome system > ubiquitin-fold protein conjugation > Cullin-based ubiquitylation complexes > CUL4-DDB1 E3 ubiquitin ligase complexes > COP10-DET1 module (4); Protein homeostasis > ubiquitin-proteasome system > ubiquitin-fold protein conjugation > Cullin-based ubiquitylation complexes > CUL4-DDB1 E3 ubiquitin ligase complexes > substrate adaptor activities (12)
